Lysine degradation - Comamonas aquatica
KEGG pathway caqt00310
Organism: Comamonas aquatica (Prokaryotes > Bacteria > Betaproteobacteria > Comamonas)
Derived from the reference map by orthology, which does not show that the pathway is active here.
Class: Metabolism > Amino acid metabolism

Reactions:
- 5-Oxopentanoate <=> Glutarate. 5-Oxopentanoate + NAD+ + H2O <=> Glutarate + NADH + H+ (R02401, EC 1.2.1.20). Catalysed by succinate-semialdehyde dehydrogenase / glutarate-semialdehyde dehydrogenase: KAQ61_14315, KAQ61_08285.
- Glutarate => Glutaryl-CoA. Glutarate + Succinyl-CoA <=> Glutaryl-CoA + Succinate (R13035, EC 2.8.3.-). Catalysed by glutaryl-CoA transferase: KAQ61_11130.
- Glutaryl-CoA => Crotonoyl-CoA. Glutaryl-CoA + Electron-transferring flavoprotein <=> Crotonoyl-CoA + Reduced electron-transferring flavoprotein + CO2 (R02488, EC 1.3.8.6). Catalysed by glutaryl-CoA dehydrogenase: KAQ61_11125.
- Crotonoyl-CoA => (S)-3-Hydroxybutanoyl-CoA. (S)-3-Hydroxybutanoyl-CoA <=> Crotonoyl-CoA + H2O (R03026, EC 4.2.1.17). Catalysed by enoyl-CoA hydratase: KAQ61_13165.
- Acetoacetyl-CoA => Acetyl-CoA. 2 Acetyl-CoA <=> CoA + Acetoacetyl-CoA (R00238, EC 2.3.1.9). Catalysed by acetyl-CoA C-acetyltransferase: KAQ61_13455, KAQ61_16730, KAQ61_00295, KAQ61_06710, KAQ61_09595.
- 2-Oxoadipate => (R)-2-Hydroxyglutarate. 2-Oxoadipate + Oxygen <=> (R)-2-Hydroxyglutarate + CO2 (R13011, EC 1.13.11.93). Catalysed by 2-oxoadipate dioxygenase/decarboxylase: KAQ61_14405.
- [Dihydrolipoyllysine-residue succinyltransferase] S-glutaryldihydrolipoyllysine => Glutaryl-CoA. Glutaryl-CoA + Enzyme N6-(dihydrolipoyl)lysine <=> CoA + [Dihydrolipoyllysine-residue succinyltransferase] S-glutaryldihydrolipoyllysine (R02571, EC 2.3.1.61). Catalysed by 2-oxoglutarate dehydrogenase E2 component (dihydrolipoamide succinyltransferase): odhB (KAQ61_07680).
- Enzyme N6-(dihydrolipoyl)lysine => Enzyme N6-(lipoyl)lysine. Enzyme N6-(dihydrolipoyl)lysine + NAD+ <=> Enzyme N6-(lipoyl)lysine + NADH + H+ (R07618, EC 1.8.1.4). Catalysed by dihydrolipoyl dehydrogenase: KAQ61_13015, lpdA (KAQ61_07575), lpdA (KAQ61_07675).
- (S)-5-Amino-3-oxohexanoic acid => Acetoacetate + L-3-Aminobutyryl-CoA. (S)-5-Amino-3-oxohexanoic acid + Acetyl-CoA <=> L-3-Aminobutyryl-CoA + Acetoacetate (R10564, EC 2.3.1.247). Catalysed by 3-keto-5-aminohexanoate cleavage enzyme: KAQ61_08255.
